Organism: Solanum lycopersicum
Source: TomatoCyc table of 20230103 (computationally predicted pathway/genome database)

Steps:
1. L-glutamate + ATP => γ-L-glutamyl 5-phosphate + ADP (EC 2.7.2.11)
   enzyme: glutamate 5-kinase, encoded by Solyc06g019170.3, Solyc08g043170.5
2. γ-L-glutamyl 5-phosphate + NADPH + H+ => L-glutamate 5-semialdehyde + phosphate + NADP+ (EC 1.2.1.41)
   enzyme: glutamate-5-semialdehyde dehydrogenase, encoded by Solyc06g019170.3, Solyc08g043170.5
3. L-glutamate 5-semialdehyde <=> H+ + H2O + (S)-1-pyrroline-5-carboxylate (spontaneous)
4. (S)-1-pyrroline-5-carboxylate + NAD(P)H + 2 H+ => L-proline + NAD(P)+ (EC 1.5.1.2)
   enzyme: pyrroline-5-carboxylate reductase, encoded by Solyc02g068640.3

Genes (3): Solyc06g019170, Solyc08g043170, Solyc02g068640

This is the pathway L-proline biosynthesis I (from L-glutamate)

Identifier: PROSYN-PWY
Pathway class: L-proline Biosynthesis
Linked pathways: L-glutamate -> L-glutamate Biosynthesis
Evidence in the reference record: experimental
